L-lysine biosynthesis via DAP pathway in Rickettsia africae ESF-5

Class: Amino-acid biosynthesis. Proteins placed by automatic annotation (unreviewed entries).

Sub-pathway: (S)-tetrahydrodipicolinate from L-aspartate
Step 1 of 4: aspartate kinase (EC 2.7.2.4). Genes: lysC (RAF_ORF1059, C3PLN0)
  L-aspartate + ATP = 4-phospho-L-aspartate + ADP [RHEA:23776]
Step 2 of 4: aspartate-semialdehyde dehydrogenase (EC 1.2.1.11). Genes: asd (RAF_ORF0399, C3PN26)
  L-aspartate 4-semialdehyde + phosphate + NADP(+) = 4-phospho-L-aspartate + NADPH + H(+) [RHEA:24284]

Sub-pathway: LL-2,6-diaminopimelate from (S)-tetrahydrodipicolinate (succinylase route)
Step 1 of 3: 2,3,4,5-tetrahydropyridine-2,6-dicarboxylate N-succinyltransferase (EC 2.3.1.117). Genes: dapD (RAF_ORF0234, C3PMN6)
  (S)-2,3,4,5-tetrahydrodipicolinate + succinyl-CoA + H2O = (S)-2-succinylamino-6-oxoheptanedioate + CoA [RHEA:17325]
